Tyrosine, Tryptophan, and Phenylalanine Metabolism in Thalassomonas actiniarum A5K 106
Subsystem of EMBL GEMs Thalassomonas actiniarum A5K 106, a genome-scale metabolic model of Thalassomonas actiniarum A5K 106. It holds 20 reactions and 27 genes.
The model file names no subsystems; reactions are grouped by the subsystem or pathway that their identifiers have in BiGG, VMH, KEGG or MetaCyc, so a group may be only a fragment of its pathway.

- D-Erythrose 4-phosphate + H2O + Phosphoenolpyruvate → 2-Dehydro-3-deoxy-D-arabino-heptonate 7-phosphate + Phosphate in the cytosol. 3-deoxy-D-arabino-heptulosonate 7-phosphate synthetase (EC 2.5.1.54), encoded by WP_044831736.1 or WP_044832220.1 or WP_044834641.1 or WP_044835187.1.
- 2-Dehydro-3-deoxy-D-arabino-heptonate 7-phosphate → 3-Dehydroquinate + Phosphate in the cytosol. 3-dehydroquinate synthase (EC 4.2.3.4), encoded by WP_044832912.1.
- 3-Dehydroquinate → 3-Dehydroshikimate + H2O in the cytosol. 3-dehydroquinate dehydratase, irreversible (EC 4.2.1.10), encoded by WP_044835724.1.
- 3-Dehydroshikimate + H+ + Nicotinamide adenine dinucleotide phosphate - reduced ⇌ Nicotinamide adenine dinucleotide phosphate + Shikimate in the cytosol. Shikimate dehydrogenase (EC 1.1.1.282), encoded by WP_044832801.1 or WP_044833162.1.
- ATP + Shikimate → ADP + H+ + Shikimate 5-phosphate in the cytosol. Shikimate kinase (EC 2.7.1.71), encoded by WP_044832913.1.
- Phosphoenolpyruvate + Shikimate 5-phosphate ⇌ 5-O-(1-Carboxyvinyl)-3-phosphoshikimate + Phosphate in the cytosol. 3-phosphoshikimate 1-carboxyvinyltransferase (EC 2.5.1.19), encoded by WP_044834813.1.
- 5-O-(1-Carboxyvinyl)-3-phosphoshikimate → Chorismate + Phosphate in the cytosol. Chorismate synthase (EC 4.2.3.5), encoded by WP_044830748.1.
- Chorismate + L-Glutamine → Anthranilate + L-Glutamate + H+ + Pyruvate in the cytosol. Anthranilate synthase (EC 4.1.3.27), encoded by WP_044831737.1 and WP_044831738.1.
- Anthranilate + 5-Phospho-alpha-D-ribose 1-diphosphate → Diphosphate + N-(5-Phospho-D-ribosyl)anthranilate in the cytosol. Anthranilate phosphoribosyltransferase (EC 2.4.2.18), encoded by WP_044831738.1.
- N-(5-Phospho-D-ribosyl)anthranilate → 1-(2-Carboxyphenylamino)-1-deoxy-D-ribulose 5-phosphate in the cytosol. Phosphoribosylanthranilate isomerase (irreversible) (EC 5.3.1.24), encoded by WP_044831739.1.
- 1-(2-Carboxyphenylamino)-1-deoxy-D-ribulose 5-phosphate + H+ → C'-(3-Indolyl)-glycerol 3-phosphate + CO2 + H2O in the cytosol. Indole-3-glycerol-phosphate synthase (EC 4.1.1.48), encoded by WP_044831739.1.
- C'-(3-Indolyl)-glycerol 3-phosphate + L-Serine → Glyceraldehyde 3-phosphate + H2O + L-Tryptophan in the cytosol. Tryptophan synthase (indoleglycerol phosphate) (EC 4.2.1.20), encoded by WP_044831740.1 and WP_084692600.1.
- C'-(3-Indolyl)-glycerol 3-phosphate → Glyceraldehyde 3-phosphate + Indole in the cytosol. Tryptophan synthase (indoleglycerol phosphate) (EC 4.2.1.20), encoded by WP_044831740.1 and WP_084692600.1.
- Indole + L-Serine → H2O + L-Tryptophan in the cytosol. Tryptophan synthase (indole) (EC 4.2.1.20), encoded by WP_044831740.1 and WP_084692600.1.
- 2-Oxoglutarate + L-Phenylalanine ⇌ L-Glutamate + Phenylpyruvate in the cytosol. Phenylalanine transaminase (EC 2.6.1.9), encoded by WP_044831332.1 or WP_044833297.1 or WP_044833331.1 or WP_044833413.1 or WP_044833686.1 or WP_044834331.1 or WP_044834352.1 or WP_084692910.1.
- 2-Oxoglutarate + L-Tyrosine ⇌ 3-(4-Hydroxyphenyl)pyruvate + L-Glutamate in the cytosol. Tyrosine transaminase (EC 2.6.1.1, 2.6.1.5, 2.6.1.57), encoded by WP_044831332.1 or WP_044833331.1 or WP_044833413.1 or WP_044834331.1 or WP_084692910.1.
- Chorismate → Prephenate in the cytosol. Chorismate mutase (EC 5.4.99.5), encoded by WP_044831736.1 or WP_044832221.1 or WP_044835851.1.
- Nicotinamide adenine dinucleotide + Prephenate → 3-(4-Hydroxyphenyl)pyruvate + CO2 + Nicotinamide adenine dinucleotide - reduced in the cytosol. Prephenate dehydrogenase (EC 1.3.1.12), encoded by WP_044832221.1 or WP_044834813.1.
- H+ + Prephenate → CO2 + H2O + Phenylpyruvate in the cytosol. Prephenate dehydratase (EC 4.2.1.91), encoded by WP_044835851.1.
- H+ + Indolepyruvate ⇌ CO2 + Indole 3 acetaldehyde in the cytosol. Indole 3 pyruvate decarboxylase (EC 4.1.1.74), encoded by WP_084692703.1.